Cysteine Metabolism in Lacinutrix venerupis DOK2 8
Subsystem of EMBL GEMs Lacinutrix venerupis DOK2 8, a genome-scale metabolic model of Lacinutrix venerupis DOK2 8. It holds 13 reactions and 22 genes.
The model file names no subsystems; reactions are grouped by the subsystem or pathway that their identifiers have in BiGG, VMH, KEGG or MetaCyc, so a group may be only a fragment of its pathway.

- Cys-Gly + H2O => L-Cysteine + Glycine in the cytosol. Alanyl aminopeptidase (cys-gly) (EC 3.4.13.18), encoded by WP_076731592.1 or WP_076733093.1 or WP_076733709.1 or WP_076734390.1.
- L-Cysteine + H2O => Hydrogen sulfide + Ammonium + Pyruvate in the cytosol. Cysteine Desulfhydrase (EC 4.4.1.8), encoded by WP_076731771.1 or WP_076732171.1 or WP_076734015.1.
- O-Acetyl-L-serine + Hydrogen sulfide => Acetate + L-Cysteine + H+ in the cytosol. Cysteine synthase (EC 2.5.1.65), encoded by WP_076733295.1 or WP_076733998.1 or WP_076734017.1.
- L-Cysteine => L-Alanine + Sulfur in the cytosol. Cysteine desulfurase, encoded by WP_076733093.1.
- 2-Oxoglutarate + L-Cysteine <=> L-Glutamate + Mercaptopyruvate in the cytosol. Cysteine transaminase (EC 2.6.1.3), encoded by WP_076733993.1.
- ATP + GTP + H2O + Sulfate => Adenosine 5'-phosphosulfate + GDP + Phosphate + Diphosphate in the cytosol. Sulfate adenyltransferase (EC 2.7.7.4), encoded by WP_076733804.1 or (WP_076734006.1 and WP_076734007.1).
- Adenosine 5'-phosphosulfate + ATP => ADP + H+ + 3'-Phosphoadenylyl sulfate in the cytosol. Adenylyl-sulfate kinase (EC 2.7.1.25), encoded by WP_076733646.1 or (WP_076734006.1 and WP_076734007.1).
- 3'-Phosphoadenylyl sulfate + Reduced thioredoxin => 2 H+ + Adenosine 3',5'-bisphosphate + Sulfite + Oxidized thioredoxin in the cytosol. Phosphoadenylyl-sulfate reductase (thioredoxin) (EC 1.8.4.8), encoded by WP_076731924.1 or WP_076731952.1 or WP_076734008.1 or (WP_076731924.1 and WP_076734008.1) or (WP_076731952.1 and WP_076734008.1) or (WP_076734008.1 and WP_076734084.1).
- H2O + Adenosine 3',5'-bisphosphate => AMP + Phosphate in the cytosol. 3',5'-bisphosphate nucleotidase (EC 3.1.3.7), encoded by WP_076734170.1.
- 5 H+ + 3 NADPH + Sulfite => 3 H2O + Hydrogen sulfide + 3 NADP+ in the cytosol. Sulfite reductase  NADPH2 (EC 1.8.1.2), encoded by WP_076731707.1.
- Acetyl-CoA + L-Serine <=> O-Acetyl-L-serine + CoA in the cytosol. Serine O-acetyltransferase (EC 2.3.1.30), encoded by WP_076733999.1.
- O-Acetyl-L-serine + Thiosulfate => Acetate + S-Sulfo-L-cysteine in the cytosol. O-acetyl-L-serine sulfhydrylase (EC 2.5.1.47), encoded by WP_076733998.1.
- 2 Reduced glutathione + S-Sulfo-L-cysteine => L-Cysteine + Oxidized glutathione + H+ + Sulfite in the cytosol. S-sulfo-L-cysteine sulfite lyase, no gene assigned.